# Protein biosynthesis > mRNA quality control > NGD No-Go Decay > Ribosome-associated Quality Control (RQC) complex > component RQC1

Organism: Zostera marina
Source: MapMan bin assignment (PLAZA 5.0)

Genes assigned to this bin (1):
- Zosma04g02170

Identifier: 17.3.3.2.2
Parent bin: Protein biosynthesis > mRNA quality control > NGD No-Go Decay > Ribosome-associated Quality Control (RQC) complex
